Organism: Ramlibacter humi. Proteins placed by automatic annotation (unreviewed entries).

Sub-pathway: L-homoserine from L-aspartate
Step 1 of 3: aspartate kinase (EC 2.7.2.4). Genes: EZ216_06055 (A0A4Z0CDW6)
  L-aspartate + ATP = 4-phospho-L-aspartate + ADP [RHEA:23776]
Step 2 of 3: aspartate-semialdehyde dehydrogenase (EC 1.2.1.11). Genes: asd (EZ216_10660, A0A4Z0BXN3)
  L-aspartate 4-semialdehyde + phosphate + NADP(+) = 4-phospho-L-aspartate + NADPH + H(+) [RHEA:24284]

Sub-pathway: O-succinyl-L-homoserine from L-homoserine
Step 1 of 1: homoserine O-succinyltransferase (EC 2.3.1.46). Genes: metXS (EZ216_12155, A0A4Z0BT59)
  L-homoserine + succinyl-CoA = O-succinyl-L-homoserine + CoA [RHEA:22008]

Sub-pathway: L-homocysteine from O-succinyl-L-homoserine
Step 1 of 1. Genes: metZ (EZ216_14000, A0A4Z0BP67)
  O-succinyl-L-homoserine + hydrogen sulfide = L-homocysteine + succinate [RHEA:27826]

Sub-pathway: L-methionine from L-homocysteine (MetH route)
Step 1 of 1: methionine synthase (EC 2.1.1.13). Genes: metH (EZ216_11705, A0A4Z0BV35)
  (6S)-5-methyl-5,6,7,8-tetrahydrofolate + L-homocysteine = (6S)-5,6,7,8-tetrahydrofolate + L-methionine [RHEA:11172]

Not placed at a step:
Other members. Genes: EZ216_05475 (A0A4Z0CAD5)

Pathway: L-methionine biosynthesis via de novo pathway (amino-acid biosynthesis) in Ramlibacter humi.
